Urea degradation in Candolleomyces aberdarensis

Class: Nitrogen metabolism. Proteins placed by automatic annotation (unreviewed entries).

Sub-pathway: CO(2) and NH(3) from urea (urease route)
Step 1 of 1: urease (EC 3.5.1.5). Genes: EST38_g370 (A0A4Q2E2A8)
  urea + 2 H2O + H(+) = hydrogencarbonate + 2 NH4(+) [RHEA:20557]
